Malonyl-CoA biosynthesis in Aspergillus campestris IBT 28561

Class: Lipid metabolism. Proteins placed by automatic annotation (unreviewed entries).

Sub-pathway: malonyl-CoA from acetyl-CoA
Step 1 of 1: biotin carboxylase (EC 6.3.4.14); acetyl-CoA carboxylase (EC 6.4.1.2). Genes: P168DRAFT_239823 (A0A2I1CYR3)
  N(6)-biotinyl-L-lysyl-[protein] + hydrogencarbonate + ATP = N(6)-carboxybiotinyl-L-lysyl-[protein] + ADP + phosphate + H(+) [RHEA:13501]
  hydrogencarbonate + acetyl-CoA + ATP = malonyl-CoA + ADP + phosphate + H(+) [RHEA:11308]
